L-kynurenine degradation in Botrytis elliptica

Class: Amino-acid degradation. Proteins placed by automatic annotation (unreviewed entries).

Sub-pathway: L-alanine and anthranilate from L-kynurenine
Step 1 of 1: kynureninase (EC 3.7.1.3). Genes: BNA5 (BELL_0330g00120, A0A4Z1JK08)
  L-kynurenine + H2O = anthranilate + L-alanine + H(+) [RHEA:16813]
  3-hydroxy-L-kynurenine + H2O = 3-hydroxyanthranilate + L-alanine + H(+) [RHEA:25143]
Step 1 of 1: kynureninase (EC 3.7.1.3). Genes: BNA5 (BELL_0114g00030, A0A4Z1K7E4)
  3-hydroxy-L-kynurenine + H2O = 3-hydroxyanthranilate + L-alanine + H(+) [RHEA:25143]
  L-kynurenine + H2O = anthranilate + L-alanine + H(+) [RHEA:16813]
